Organism: Rattus norvegicus (translated from human by orthology)
Evidence: text mining, prediction, high-throughput screens or automatic expansion of pathway diagrams; not curated as such by hand

Text-mined or predicted regulation:
A0A0G2JSI8 regulates transcription of [this gene product] [HTRIdb, ReMap, DoRothEA confidence D; PMID 20610535]
Transcription factors without a cited paper, each regulates transcription of [this gene product]: A0A0G2JXN7, A0A0G2K7Q3, A0A8I6AKC1, A0A8I6AMA1, A0A8I6GBK7, A6HIJ2, A6HTZ6, A6IHA5, A6IYS9, A6JL60, A6K2T4, A6K4S7, A6K7B1, A6KCI3, Adnp, Arid3a, Ascl1, Bach2, Bcl6, Bhlhe40, Bmal1, Cdx2, Creb1, Crem, E2f5, E2f6, Ebf1, Ehf, Elf5, Erg, Fli1, Foxj2, Gata6, Hsf1, Kdm5b, Mafb, Max, Mxi1, Myc, Myod1, Ncoa3, Neurod1, Nfe2, Nfyb, Nme2, Nr2f1, Nr3c1, Nrf1, Nrif1, Pax5, Pdx1, Pgr, Pknox1, Pou4f2, Prox1, Q6MG87, Runx1, Runx3, Setdb1, Smad3, Snai2, Sp1, Srebf1, Tcf12, Tcf7, Terf1, Tfap2a, Tfdp1, Tp63, Yy1, Zfp1007l1, Zfp263, Zfp273l-ps1, Zfp644, Znf143, Znf24 [ReMap, DoRothEA confidence D]; A0A8I5ZMQ8, Esr1, Hnf4a, Mitf, Tfap2c [PAZAR, ReMap, DoRothEA confidence B]; Egr1, Ets1, Fos, Foxa1, Foxp1, Gata2, Gata3 [PAZAR, DoRothEA confidence D]; Grhl2, Tcf3 [ARACNe-GTEx, ReMap, DoRothEA confidence C]; Six5 [ENCODE-proximal, ReMap, DoRothEA confidence D]; Spi1 [ENCODE-proximal, PAZAR, ReMap, DoRothEA confidence B]

Target: A6J9Q9
Identifier: A6J9Q9